SRR22360824_bin.21 (ParkinsonLab/Chicken_microbiome): inosine-5'-phosphate biosynthesis I
Organism: Candidatus Gallimonas gallistercoris
4 reactions and 4 genes.

1. N6-(1,2-dicarboxyethyl)AMP AMP-lyase (fumarate-forming) (rxn00800_c0), EC 4.3.2.2
   Adenylosuccinate <=> AMP + Fumarate  (cytosol)
   Genes: k141_22634_4201_2834
   KEGG R01083; MetaNetX MNXR95493

2. 1-(5'-Phosphoribosyl)-5-amino-4-(N-succinocarboxamide)-imidazole AMP-lyase (rxn03136_c0), EC 4.3.2.2
   SAICAR <=> H+ + Fumarate + AICAR  (cytosol)
   Genes: k141_196407_1715_3226
   MetaNetX MNXR95494

3. 10-Formyltetrahydrofolate:5'-phosphoribosyl-5-amino-4-imidazolecarboxamide formyltransferase (rxn03137_c0), EC 2.1.2.3
   10-Formyltetrahydrofolate + AICAR <=> Tetrahydrofolate + FAICAR  (cytosol)
   Genes: k141_874_4683_5372
   KEGG R04560; MetaNetX MNXR95639

4. IMP 1,2-hydrolase (decyclizing) (rxn00832_c0), EC 3.5.4.10
   H2O + IMP <=> FAICAR  (cytosol)
   Genes: k141_107871_4204_5643
   KEGG R01127; MetaNetX MNXR100783

Genes: k141_22634_4201_2834, k141_107871_4204_5643, k141_196407_1715_3226, k141_874_4683_5372